RNA processing > organelle machinery > pre-mRNA splicing
Oryza alta, MapMan bin assignment (PLAZA 5.0)

Identifier: 16.11.4
Parent bin: RNA processing > organelle machinery
Child terms with annotated genes: RNA processing > organelle machinery > pre-mRNA splicing > plastidial RNA splicing (31); RNA processing > organelle machinery > pre-mRNA splicing > mitochondrial RNA splicing (36)

RNA processing > organelle machinery > pre-mRNA splicing > plastidial RNA splicing (31):
- GWHGAZTO002385
- GWHGAZTO002845
- GWHGAZTO005582
- GWHGAZTO012581
- GWHGAZTO018108
- GWHGAZTO019102
- GWHGAZTO020685
- GWHGAZTO027424
- GWHGAZTO027647
- GWHGAZTO029985
- GWHGAZTO034746
- GWHGAZTO041334
- GWHGAZTO044468
- GWHGAZTO048196
- GWHGAZTO049355
- GWHGAZTO053145
- GWHGAZTO054793
- GWHGAZTO057924
- GWHGAZTO064619
- GWHGAZTO069701
- GWHGAZTO070710
- GWHGAZTO071936
- GWHGAZTO072318
- GWHGAZTO077301
- GWHGAZTO077502
- GWHGAZTO079663
- GWHGAZTO083653
- GWHGAZTO085181
- GWHGAZTO091953
- GWHGAZTO094753
- GWHGAZTO095977

RNA processing > organelle machinery > pre-mRNA splicing > mitochondrial RNA splicing (36):
GWHGAZTO042012, GWHGAZTO017582, GWHGAZTO020092, GWHGAZTO027025, GWHGAZTO067671, GWHGAZTO088705, GWHGAZTO099130, GWHGAZTO089709, GWHGAZTO046265, GWHGAZTO021134, GWHGAZTO041025, GWHGAZTO089038, GWHGAZTO073575, GWHGAZTO081761, GWHGAZTO009896, GWHGAZTO053433, GWHGAZTO052436, GWHGAZTO060557, GWHGAZTO074184, GWHGAZTO052737, GWHGAZTO066374, GWHGAZTO014498, GWHGAZTO046943, GWHGAZTO017275, GWHGAZTO007854,
GWHGAZTO093732, GWHGAZTO039759, GWHGAZTO068995, GWHGAZTO071748, GWHGAZTO015853, GWHGAZTO093792, GWHGAZTO088502, GWHGAZTO062141, GWHGAZTO072750, GWHGAZTO046991, GWHGAZTO032712
